Phosphatidylinositol phosphate biosynthesis in Pseudarthrobacter siccitolerans

Class: Phospholipid metabolism. Proteins placed by automatic annotation (unreviewed entries).

Member. Genes: pgsA (ARTSIC4J27_1901, A0A024H2I7)
  a CDP-1,2-diacyl-sn-glycerol + 1D-myo-inositol 3-phosphate = a 1,2-diacyl-sn-glycero-3-phospho-(1D-myo-inositol-3-phosphate) + CMP + H(+) [RHEA:60504]
  1,2-di-(9Z-octadecenoyl)-sn-glycero-3-cytidine-5'-diphosphate + 1D-myo-inositol 3-phosphate = 1,2-di-(9Z-octadecenoyl)-sn-glycero-3-phospho-(1D-myo-inositol-3-phosphate) + CMP + H(+) [RHEA:61216]
